Organism: Hymenobacter swuensis DY53, genome GCF_000576555.1 (Bacteroidota); 10 of 12 orthologous groups of one pathway present.

- ArgA, N-acetylglutamate synthase (COG1246; EC 2.3.1.1): HSW_RS19350 (WP_052346636.1, 173 aa), HSW_RS19590 (WP_044003397.1, 153 aa), HSW_RS20705 (WP_044003651.1, 167 aa)
  L-glutamate + acetyl-CoA = N-acetyl-L-glutamate + CoA + H(+)
- ArgB, N-acetylglutamate kinase (COG0548; EC 2.7.2.8): HSW_RS06775 (WP_044001330.1, 260 aa)
  N-acetyl-L-glutamate + ATP = N-acetyl-L-glutamyl 5-phosphate + ADP
- ArgC, N-acetyl-gamma-glutamylphosphate reductase (COG0002; EC 1.2.1.38): HSW_RS06790 (WP_044001333.1, 326 aa)
  N-acetyl-L-glutamate 5-semialdehyde + phosphate + NADP(+) = N-acetyl-L-glutamyl 5-phosphate + NADPH + H(+)
- ArgD, Acetylornithine aminotransferase (COG4992; EC 2.6.1.11;EC 2.6.1.17): HSW_RS06795 (WP_044001334.1, 379 aa), HSW_RS09570 (WP_044001752.1, 397 aa), HSW_RS20685 (WP_044003641.1, 421 aa)
  N(2)-acetyl-L-ornithine + 2-oxoglutarate = N-acetyl-L-glutamate 5-semialdehyde + L-glutamate; N-succinyl-(2S,6S)-2,6-diaminopimelate + 2-oxoglutarate = (S)-2-succinylamino-6-oxoheptanedioate + L-glutamate
- ArgE, Acetylornithine deacetylase (COG0624; EC 3.5.1.16): HSW_RS03510 (WP_044000853.1, 454 aa), HSW_RS06770 (WP_044001329.1, 355 aa), HSW_RS14230 (WP_044002474.1, 424 aa)
  N(2)-acetyl-L-ornithine + H2O = L-ornithine + acetate
- CarA, Carbamoylphosphate synthase small subunit (COG0505; EC 6.3.5.5): HSW_RS06800 (WP_044001335.1, 361 aa)
  hydrogencarbonate + L-glutamine + 2 ATP + H2O = carbamoyl phosphate + L-glutamate + 2 ADP + phosphate + 2 H(+)
- CarB, Carbamoylphosphate synthase large subunit (COG0458; EC 6.3.5.5): HSW_RS06810 (WP_044001337.1, 1077 aa)
  hydrogencarbonate + L-glutamine + 2 ATP + H2O = carbamoyl phosphate + L-glutamate + 2 ADP + phosphate + 2 H(+)
- ArgF, Ornithine carbamoyltransferase (COG0078; EC 2.1.3.3): HSW_RS06820 (WP_044001339.1, 314 aa)
  carbamoyl phosphate + L-ornithine = L-citrulline + phosphate + H(+)
- ArgG, Argininosuccinate synthase (COG0137; EC 6.3.4.5): HSW_RS06785 (WP_044001332.1, 395 aa)
  L-citrulline + L-aspartate + ATP = 2-(N(omega)-L-arginino)succinate + AMP + diphosphate + H(+)
- ArgH, Argininosuccinate lyase (COG0165; EC 4.3.2.1): HSW_RS06765 (WP_044001328.1, 435 aa)
  2-(N(omega)-L-arginino)succinate = fumarate + L-arginine
Not found in this genome: ArgJ (COG1364), ArgD (COG0160)

Pathway or system: Arginine biosynthesis.
